Plant reproduction > seed germination > water sensing > regulatory protein *(FLOE1)
Solanum tuberosum, MapMan bin assignment (Mercator4 v7, UniTato)

Identifier: 28.6.2.1
Parent bin: Plant reproduction > seed germination > water sensing

Genes assigned to this bin (2):
- Soltu.DM.07G019850
- Soltu.DM.10G004190
